Organism: Cercopithifilaria johnstoni. Proteins placed by automatic annotation (unreviewed entries).

Other members. Genes: CJOHNSTONI_LOCUS10149 (A0A8J2MFW8)

Pathway: tetrahydrobiopterin biosynthesis (cofactor biosynthesis) in Cercopithifilaria johnstoni.
